Lipid IV(A) biosynthesis in Fusobacterium polymorphum

Class: Glycolipid biosynthesis. Proteins placed by automatic annotation (unreviewed entries).

Sub-pathway: lipid IV(A) from (3R)-3-hydroxytetradecanoyl-[acyl-carrier-protein] and UDP-N-acetyl-alpha-D-glucosamine
Step 1 of 6: acyl-[acyl-carrier-protein]--UDP-N-acetylglucosamine O-acyltransferase (EC 2.3.1.129). Genes: lpxA (CBG50_06735, A0A1Z3CHB6)
  a (3R)-hydroxyacyl-[ACP] + UDP-N-acetyl-alpha-D-glucosamine = a UDP-3-O-[(3R)-3-hydroxyacyl]-N-acetyl-alpha-D-glucosamine + holo-[ACP] [RHEA:67812]
Step 2 of 6: UDP-3-O-acyl-N-acetylglucosamine deacetylase (EC 3.5.1.108). Genes: lpxC (CBG50_06745, A0A1Z3CHD5)
  a UDP-3-O-[(3R)-3-hydroxyacyl]-N-acetyl-alpha-D-glucosamine + H2O = a UDP-3-O-[(3R)-3-hydroxyacyl]-alpha-D-glucosamine + acetate [RHEA:67816]
Step 6 of 6: tetraacyldisaccharide 4'-kinase (EC 2.7.1.130). Genes: lpxK (CBG50_03695, A0A1Z3CFR7)
  a lipid A disaccharide + ATP = a lipid IVA + ADP + H(+) [RHEA:67840]
